CXCL5: predicted functional interactions
Reactome functional interaction network. Organism: Homo sapiens.

CXCL5 has a predicted functional interaction (classifier score) with CCL11 (0.92), CCL20 (0.97), CXCL1 (0.96), CXCL14 (0.92), CXCL2 (0.97), CXCL3 (0.97), CXCL6 (0.92), XCL2 (0.92).